Wybutosine-tRNA(Phe) biosynthesis in Pseudonaja textilis

Class: tRNA modification. Proteins placed by automatic annotation (unreviewed entries).

Member: tRNA 4-demethylwyosine synthase (AdoMet-dependent) (EC 4.1.3.44). Genes: TYW1 (A0A670Y4B4)
  N(1)-methylguanosine(37) in tRNA(Phe) + pyruvate + S-adenosyl-L-methionine = 4-demethylwyosine(37) in tRNA(Phe) + 5'-deoxyadenosine + L-methionine + CO2 + H2O [RHEA:36347]
Member: tRNA(Phe) 7-[(3-amino-3-carboxypropyl)-4-demethylwyosine(37)-N(4)]-methyltransferase (EC 2.1.1.282). Genes: TYW3 (A0A670YKF0)
  4-demethyl-7-[(3S)-3-amino-3-carboxypropyl]wyosine(37) in tRNA(Phe) + S-adenosyl-L-methionine = 7-[(3S)-3-amino-3-carboxypropyl]wyosine(37) in tRNA(Phe) + S-adenosyl-L-homocysteine + H(+) [RHEA:36635]
Member: tRNA(Phe) {7-[3-amino-3-(methoxycarbonyl)propyl]wyosine(37)-N}-methoxycarbonyltransferase (EC 2.3.1.231); tRNA(Phe) [7-(3-amino-3-carboxypropyl)wyosine(37)-O]-methyltransferase (EC 2.1.1.290). Genes: LCMT2 (A0A670ZIN7)
  7-[(3S)-(3-amino-3-methoxycarbonyl)propyl]wyosine(37) in tRNA(Phe) + S-adenosyl-L-methionine + CO2 = wybutosine(37) in tRNA(Phe) + S-adenosyl-L-homocysteine + 2 H(+) [RHEA:37119]
  7-[(3S)-3-amino-3-carboxypropyl]wyosine(37) in tRNA(Phe) + S-adenosyl-L-methionine = 7-[(3S)-(3-amino-3-methoxycarbonyl)propyl]wyosine(37) in tRNA(Phe) + S-adenosyl-L-homocysteine [RHEA:36903]
